Pathway: Pantothenate and CoA biosynthesis - Ictalurus punctatus (channel catfish)
KEGG pathway ipu00770
Organism: Ictalurus punctatus (channel catfish) (Eukaryotes > Animals > Fishes > Siluriformes)
Genes are placed on KEGG's reference pathway by orthology. The organism may not use every step.
Class: Metabolism > Metabolism of cofactors and vitamins

[Coenzyme A biosynthesis, pantothenate => CoA (module M00120, complete in this genome)]
Step 1: Pantothenate => D-4'-Phosphopantothenate. ATP + Pantothenate <=> ADP + D-4'-Phosphopantothenate (R03018, EC 2.7.1.33). Catalysed by type II pantothenate kinase: pank2 (108263243), pank1a (108269561), pank1b (108274120).
Step 2: D-4'-Phosphopantothenate => (R)-4'-Phosphopantothenoyl-L-cysteine. ATP + D-4'-Phosphopantothenate + L-Cysteine <=> AMP + Diphosphate + (R)-4'-Phosphopantothenoyl-L-cysteine (R04230, EC 6.3.2.51). Catalysed by phosphopantothenate---cysteine ligase (ATP): ppcs (100528440).
Step 3: (R)-4'-Phosphopantothenoyl-L-cysteine => Pantetheine 4'-phosphate. (R)-4'-Phosphopantothenoyl-L-cysteine <=> Pantetheine 4'-phosphate + CO2 (R03269, EC 4.1.1.36). Catalysed by phosphopantothenoylcysteine decarboxylase: ppcdc (100528763).
Step 4: Pantetheine 4'-phosphate <=> Dephospho-CoA. ATP + Pantetheine 4'-phosphate <=> Diphosphate + Dephospho-CoA (R03035, EC 2.7.7.3). Catalysed by phosphopantetheine adenylyltransferase / dephospho-CoA kinase: coasy (108264103).
Step 5: Dephospho-CoA => CoA. ATP + Dephospho-CoA <=> ADP + CoA (R00130, EC 2.7.1.24). Catalysed by dephospho-CoA kinase: dcakd (108272423); phosphopantetheine adenylyltransferase / dephospho-CoA kinase: coasy.

[Pyrimidine degradation, uracil => beta-alanine, thymine => 3-aminoisobutanoate (module M00046, complete in this genome)]
Step 1: Uracil <=> 5,6-Dihydrouracil. 5,6-Dihydrouracil + NADP+ <=> Uracil + NADPH + H+ (R00978, EC 1.3.1.2). Catalysed by dihydropyrimidine dehydrogenase (NADP+): dpyda.1 (108268608).
Step 2: 5,6-Dihydrouracil => 3-Ureidopropionate. 5,6-Dihydrouracil + H2O <=> 3-Ureidopropionate (R02269, EC 3.5.2.2). Catalysed by dihydropyrimidinase: dpys (108256537).
Step 3: 3-Ureidopropionate => beta-Alanine. 3-Ureidopropionate + H2O <=> beta-Alanine + CO2 + Ammonia (R00905, EC 3.5.1.6). Catalysed by beta-ureidopropionase: upb1 (100528125).
Step 4: New starting compound: Thymine => (R)-5,6-Dihydrothymine. (R)-5,6-Dihydrothymine + NADP+ <=> Thymine + NADPH + H+ (R01415, EC 1.3.1.2). Catalysed by dihydropyrimidine dehydrogenase (NADP+): dpyda.1.
Step 5: (R)-5,6-Dihydrothymine => (R)-3-Ureidoisobutyrate. (R)-5,6-Dihydrothymine + H2O <=> (R)-3-Ureidoisobutyrate (R03055, EC 3.5.2.2). Catalysed by dihydropyrimidinase: dpys.
Step 6: (R)-3-Ureidoisobutyrate => (R)-3-Amino-2-methylpropanoate. (R)-3-Ureidoisobutyrate + H2O <=> (R)-3-Amino-2-methylpropanoate + CO2 + Ammonia (R04666, EC 3.5.1.6). Catalysed by beta-ureidopropionase: upb1.

[Further reactions]
* L-Valine <=> 3-Methyl-2-oxobutanoic acid. L-Valine + 2-Oxoglutarate <=> 3-Methyl-2-oxobutanoic acid + L-Glutamate (R01214, EC 2.6.1.42). Catalysed by branched-chain amino acid aminotransferase: bcat2 (108278805), bcat1 (108279845).
* L-Aspartate => beta-Alanine. L-Aspartate <=> beta-Alanine + CO2 (R00489, EC 4.1.1.11). Catalysed by sulfinoalanine decarboxylase / aspartate 1-decarboxylase: csad (108276462).
* 3-Aminopropanal => beta-Alanine. 3-Aminopropanal + NAD+ + H2O <=> beta-Alanine + NADH + H+ (R00904, EC 1.2.1.3). Catalysed by aldehyde dehydrogenase (NAD+): 100304853, aldh3a1 (108277490), aldh3a2a (108277491), aldh3a2b (108279089), aldh16a1 (108280249).
* Pantetheine 4'-phosphate <=> Dephospho-CoA. Dephospho-CoA + H2O <=> Pantetheine 4'-phosphate + AMP (R03036, EC 3.6.1.9). Catalysed by ectonucleotide pyrophosphatase/phosphodiesterase family member 1/3: enpp1 (108256475), 108274609.
* CoA + Apo-[acyl-carrier protein] => Acyl-carrier protein + Adenosine 3',5'-bisphosphate. CoA + Apo-[acyl-carrier protein] <=> Adenosine 3',5'-bisphosphate + Acyl-carrier protein (R01625, EC 2.7.8.-). Catalysed by 4'-phosphopantetheinyl transferase: aasdhppt (108278237).
* Pantetheine => Pantetheine 4'-phosphate. ATP + Pantetheine <=> ADP + Pantetheine 4'-phosphate (R02971, EC 2.7.1.33). Catalysed by type II pantothenate kinase: pank2, pank1a, pank1b.
* N-((R)-Pantothenoyl)-L-cysteine => (R)-4'-Phosphopantothenoyl-L-cysteine. ATP + N-((R)-Pantothenoyl)-L-cysteine <=> ADP + (R)-4'-Phosphopantothenoyl-L-cysteine (R04391, EC 2.7.1.33). Catalysed by type II pantothenate kinase: pank2, pank1a, pank1b.

[Modules complete in this genome]
* Pyrimidine degradation, uracil => beta-alanine, thymine => 3-aminoisobutanoate (M00046)
* Coenzyme A biosynthesis, pantothenate => CoA (M00120)
